One subsystem of AGORA2 Anaerococcus jeddahensis DSM 100537, a genome-scale metabolic model of Anaerococcus jeddahensis DSM 100537, version 2.01: 6 reactions and 4 genes.

1. 4-amino-2-methyl-5-phosphomethylpyrimidine synthetase
   5-amino-1-(5-phospho-D-ribosyl)imidazole + H2O + NAD+ => 4-Amino-2-methyl-5-phosphomethylpyrimidine + 2 Formate + 3 H+ + NADH  (cytosol)
   Genes: BN2087_RS07075
   MetaNetX MNXR68362

2. phosphomethylpyrimidine kinase, EC 2.7.4.7
   4-Amino-2-methyl-5-phosphomethylpyrimidine + ATP => 2-Methyl-4-amino-5-hydroxymethylpyrimidine diphosphate + ADP  (cytosol)
   Genes: BN2087_RS03090
   MetaNetX MNXR69768

3. thiamine-phosphate diphosphorylase, EC 2.5.1.3
   2-Methyl-4-amino-5-hydroxymethylpyrimidine diphosphate + 4-Methyl-5-(2-phosphoethyl)-thiazole + H+ => Diphosphate + Thiamin monophosphate  (cytosol)
   Genes: BN2087_RS01405
   MetaNetX MNXR55960

4. 4-amino-2-methyl-5-phosphomethylpyrimidine synthetase
   5-amino-1-(5-phospho-D-ribosyl)imidazole + S-Adenosyl-L-methionine => 4-Amino-2-methyl-5-phosphomethylpyrimidine + carbon monoxide + 5-Deoxyadenosine + Formate + 2 H+ + L-methionine  (cytosol)
   Genes: BN2087_RS07075

5. hydroxymethylpyrimidine kinase (ATP), EC 2.7.1.49
   4-Amino-5-hydroxymethyl-2-methylpyrimidine + ATP => 4-Amino-2-methyl-5-phosphomethylpyrimidine + ADP + H+  (cytosol)
   Genes: BN2087_RS03090
   MetaNetX MNXR2985

6. Thiamin Pyrophosphokinase (Ec 2.7.6.2)
   ATP + Thiamin => AMP + H+ + Thiamine diphosphate  (cytosol)
   Genes: BN2087_RS03460
   KEGG R00619; MetaNetX MNXR104886

Genes: BN2087_RS07075, BN2087_RS03090, BN2087_RS03460, BN2087_RS01405

Subsystem: Thiamine metabolism